Amino Acid Metabolism in Porticoccus hydrocarbonoclasticus MCTG13d
Subsystem of EMBL GEMs Porticoccus hydrocarbonoclasticus MCTG13d, a genome-scale metabolic model of Porticoccus hydrocarbonoclasticus MCTG13d. It holds 5 reactions and 6 genes.
The model file names no subsystems; reactions are grouped by the subsystem or pathway that their identifiers have in BiGG, VMH, KEGG or MetaCyc, so a group may be only a fragment of its pathway.

1. L-alanine dehydrogenase (ALAD_L), EC 1.4.1.1
   L-Alanine + H2O + Nicotinamide adenine dinucleotide => H+ + Nicotinamide adenine dinucleotide - reduced + Ammonium + Pyruvate  (cytosol)
   Genes: ald

2. Carboxyspermidine dehydrogenase (CSPMDDH), EC 1.5.1.43
   L-Aspartate 4-semialdehyde + H+ + Nicotinamide adenine dinucleotide phosphate - reduced + Putrescine => H2O + Nicotinamide adenine dinucleotide phosphate + Carboxyspermidine  (cytosol)
   Genes: WP_036858971.1

3. Carboxynorspermidine decarboxylase (CSPMDDC), EC 4.1.1.96
   H+ + Carboxyspermidine => CO2 + Spermidine  (cytosol)
   Genes: WP_036861171.1

4. Ornithine transacetylase (ORNTAC), EC 2.3.1.35
   N2-Acetyl-L-ornithine + L-Glutamate <=> N-Acetyl-L-glutamate + Ornithine  (cytosol)
   Genes: argJ or doeB2

5. Phosphoserine:homoserine phosphotransferase (STPT1)
   L-Homoserine + O-Phospho-L-serine => O-Phospho-L-homoserine + L-Serine  (cytosol)
   Genes: WP_081890781.1

Genes: ald, WP_036861171.1, WP_036858971.1, argJ, doeB2, WP_081890781.1